Fatty acid biosynthesis - Alistipes communis
KEGG pathway acou00061
Organism: Alistipes communis (Prokaryotes > Bacteria > Bacteroidota > Alistipes)
The steps and any description are KEGG's general ones. This genome's genes are matched to them by orthology.
Class: Metabolism > Lipid metabolism

Fatty acid biosynthesis, elongation (module M00083, complete in this genome):
Step 1: Acetyl-[acyl-carrier protein] + Malonyl-[acyl-carrier protein] => Acetoacetyl-[acp]. Acetyl-[acyl-carrier protein] + Malonyl-[acyl-carrier protein] <=> Acetoacetyl-[acp] + CO2 + Acyl-carrier protein (R04355, EC 2.3.1.179). Catalysed by 3-oxoacyl-[acyl-carrier-protein] synthase II: fabF (A5CBH24_02770).
Step 2: Acetoacetyl-[acp] <=> (3R)-3-Hydroxybutanoyl-[acyl-carrier protein]. (3R)-3-Hydroxybutanoyl-[acyl-carrier protein] + NADP+ <=> Acetoacetyl-[acp] + NADPH + H+ (R04533, EC 1.1.1.100). Catalysed by 3-oxoacyl-[acyl-carrier protein] reductase: A5CBH24_23450.
Step 3: (3R)-3-Hydroxybutanoyl-[acyl-carrier protein] <=> But-2-enoyl-[acyl-carrier protein]. (3R)-3-Hydroxybutanoyl-[acyl-carrier protein] <=> But-2-enoyl-[acyl-carrier protein] + H2O (R04428, EC 4.2.1.59). Catalysed by UDP-3-O-[3-hydroxymyristoyl] N-acetylglucosamine deacetylase / 3-hydroxyacyl-[acyl-carrier-protein] dehydratase: A5CBH24_17610.
Step 4: But-2-enoyl-[acyl-carrier protein] <=> Butyryl-[acp]. Butyryl-[acp] + NAD+ <=> But-2-enoyl-[acyl-carrier protein] + NADH + H+ (R04429, EC 1.3.1.9). Catalysed by enoyl-[acyl-carrier protein] reductase I: A5CBH24_11320. Alternatively: Butyryl-[acp] + NADP+ <=> But-2-enoyl-[acyl-carrier protein] + NADPH + H+ (R04430, EC 1.3.1.10). Catalysed by enoyl-[acyl-carrier protein] reductase I: A5CBH24_11320.
Step 5: Butyryl-[acp] + Malonyl-[acyl-carrier protein] => 3-Oxohexanoyl-[acp]. Butyryl-[acp] + Malonyl-[acyl-carrier protein] <=> 3-Oxohexanoyl-[acp] + CO2 + Acyl-carrier protein (R04952, EC 2.3.1.179). Catalysed by 3-oxoacyl-[acyl-carrier-protein] synthase II: fabF.
Step 6: 3-Oxohexanoyl-[acp] <=> (3R)-3-Hydroxyhexanoyl-[acyl-carrier protein]. (3R)-3-Hydroxyhexanoyl-[acyl-carrier protein] + NADP+ <=> 3-Oxohexanoyl-[acp] + NADPH + H+ (R04953, EC 1.1.1.100). Catalysed by 3-oxoacyl-[acyl-carrier protein] reductase: A5CBH24_23450.
Step 7: (3R)-3-Hydroxyhexanoyl-[acyl-carrier protein] <=> trans-Hex-2-enoyl-[acp]. (3R)-3-Hydroxyhexanoyl-[acyl-carrier protein] <=> trans-Hex-2-enoyl-[acp] + H2O (R04954, EC 4.2.1.59). Catalysed by UDP-3-O-[3-hydroxymyristoyl] N-acetylglucosamine deacetylase / 3-hydroxyacyl-[acyl-carrier-protein] dehydratase: A5CBH24_17610.
Step 8: trans-Hex-2-enoyl-[acp] <=> Hexanoyl-[acp]. Hexanoyl-[acp] + NAD+ <=> trans-Hex-2-enoyl-[acp] + NADH + H+ (R04955, EC 1.3.1.9). Catalysed by enoyl-[acyl-carrier protein] reductase I: A5CBH24_11320. Alternatively: Hexanoyl-[acp] + NADP+ <=> trans-Hex-2-enoyl-[acp] + NADPH + H+ (R04956, EC 1.3.1.10). Catalysed by enoyl-[acyl-carrier protein] reductase I: A5CBH24_11320.
Step 9: Hexanoyl-[acp] + Malonyl-[acyl-carrier protein] => 3-Oxooctanoyl-[acp]. Hexanoyl-[acp] + Malonyl-[acyl-carrier protein] <=> 3-Oxooctanoyl-[acp] + CO2 + Acyl-carrier protein (R04957, EC 2.3.1.179). Catalysed by 3-oxoacyl-[acyl-carrier-protein] synthase II: fabF.
Step 10: 3-Oxooctanoyl-[acp] <=> (3R)-3-Hydroxyoctanoyl-[acyl-carrier protein]. (3R)-3-Hydroxyoctanoyl-[acyl-carrier protein] + NADP+ <=> 3-Oxooctanoyl-[acp] + NADPH + H+ (R04536, EC 1.1.1.100). Catalysed by 3-oxoacyl-[acyl-carrier protein] reductase: A5CBH24_23450.
Step 11: (3R)-3-Hydroxyoctanoyl-[acyl-carrier protein] <=> trans-Oct-2-enoyl-[acp]. (3R)-3-Hydroxyoctanoyl-[acyl-carrier protein] <=> trans-Oct-2-enoyl-[acp] + H2O (R04537, EC 4.2.1.59). Catalysed by UDP-3-O-[3-hydroxymyristoyl] N-acetylglucosamine deacetylase / 3-hydroxyacyl-[acyl-carrier-protein] dehydratase: A5CBH24_17610.
Step 12: trans-Oct-2-enoyl-[acp] <=> Octanoyl-[acp]. Octanoyl-[acp] + NAD+ <=> trans-Oct-2-enoyl-[acp] + NADH + H+ (R04958, EC 1.3.1.9). Catalysed by enoyl-[acyl-carrier protein] reductase I: A5CBH24_11320. Alternatively: Octanoyl-[acp] + NADP+ <=> trans-Oct-2-enoyl-[acp] + NADPH + H+ (R04959, EC 1.3.1.10). Catalysed by enoyl-[acyl-carrier protein] reductase I: A5CBH24_11320.
Step 13: Octanoyl-[acp] + Malonyl-[acyl-carrier protein] => 3-Oxodecanoyl-[acp]. Octanoyl-[acp] + Malonyl-[acyl-carrier protein] <=> 3-Oxodecanoyl-[acp] + CO2 + Acyl-carrier protein (R04960, EC 2.3.1.179). Catalysed by 3-oxoacyl-[acyl-carrier-protein] synthase II: fabF.
Step 14: 3-Oxodecanoyl-[acp] <=> (3R)-3-Hydroxydecanoyl-[acyl-carrier protein]. (3R)-3-Hydroxydecanoyl-[acyl-carrier protein] + NADP+ <=> 3-Oxodecanoyl-[acp] + NADPH (R04534, EC 1.1.1.100). Catalysed by 3-oxoacyl-[acyl-carrier protein] reductase: A5CBH24_23450.
Step 15: (3R)-3-Hydroxydecanoyl-[acyl-carrier protein] <=> trans-Dec-2-enoyl-[acp]. (3R)-3-Hydroxydecanoyl-[acyl-carrier protein] <=> trans-Dec-2-enoyl-[acp] + H2O (R04535, EC 4.2.1.59). Catalysed by UDP-3-O-[3-hydroxymyristoyl] N-acetylglucosamine deacetylase / 3-hydroxyacyl-[acyl-carrier-protein] dehydratase: A5CBH24_17610.
Step 16: trans-Dec-2-enoyl-[acp] <=> Decanoyl-[acp]. Decanoyl-[acp] + NAD+ <=> trans-Dec-2-enoyl-[acp] + NADH + H+ (R04961, EC 1.3.1.9). Catalysed by enoyl-[acyl-carrier protein] reductase I: A5CBH24_11320. Alternatively: Decanoyl-[acp] + NADP+ <=> trans-Dec-2-enoyl-[acp] + NADPH + H+ (R04962, EC 1.3.1.10). Catalysed by enoyl-[acyl-carrier protein] reductase I: A5CBH24_11320.
Step 17: Decanoyl-[acp] + Malonyl-[acyl-carrier protein] => 3-Oxododecanoyl-[acp]. Decanoyl-[acp] + Malonyl-[acyl-carrier protein] <=> 3-Oxododecanoyl-[acp] + CO2 + Acyl-carrier protein (R04963, EC 2.3.1.179). Catalysed by 3-oxoacyl-[acyl-carrier-protein] synthase II: fabF.
Step 18: 3-Oxododecanoyl-[acp] <=> (3R)-3-Hydroxydodecanoyl-[acyl-carrier protein]. (3R)-3-Hydroxydodecanoyl-[acyl-carrier protein] + NADP+ <=> 3-Oxododecanoyl-[acp] + NADPH + H+ (R04964, EC 1.1.1.100). Catalysed by 3-oxoacyl-[acyl-carrier protein] reductase: A5CBH24_23450.
Step 19: (3R)-3-Hydroxydodecanoyl-[acyl-carrier protein] <=> trans-Dodec-2-enoyl-[acp]. (3R)-3-Hydroxydodecanoyl-[acyl-carrier protein] <=> trans-Dodec-2-enoyl-[acp] + H2O (R04965, EC 4.2.1.59). Catalysed by UDP-3-O-[3-hydroxymyristoyl] N-acetylglucosamine deacetylase / 3-hydroxyacyl-[acyl-carrier-protein] dehydratase: A5CBH24_17610.
Step 20: trans-Dodec-2-enoyl-[acp] <=> Dodecanoyl-[acyl-carrier protein]. Dodecanoyl-[acyl-carrier protein] + NAD+ <=> trans-Dodec-2-enoyl-[acp] + NADH + H+ (R04724, EC 1.3.1.9). Catalysed by enoyl-[acyl-carrier protein] reductase I: A5CBH24_11320. Alternatively: Dodecanoyl-[acyl-carrier protein] + NADP+ <=> trans-Dodec-2-enoyl-[acp] + NADPH + H+ (R04725, EC 1.3.1.10). Catalysed by enoyl-[acyl-carrier protein] reductase I: A5CBH24_11320.
Step 21: Dodecanoyl-[acyl-carrier protein] + Malonyl-[acyl-carrier protein] => 3-Oxotetradecanoyl-[acp]. Dodecanoyl-[acyl-carrier protein] + Malonyl-[acyl-carrier protein] <=> 3-Oxotetradecanoyl-[acp] + CO2 + Acyl-carrier protein (R04726, EC 2.3.1.179). Catalysed by 3-oxoacyl-[acyl-carrier-protein] synthase II: fabF.
Step 22: 3-Oxotetradecanoyl-[acp] <=> (3R)-3-Hydroxytetradecanoyl-[acyl-carrier protein]. (3R)-3-Hydroxytetradecanoyl-[acyl-carrier protein] + NADP+ <=> 3-Oxotetradecanoyl-[acp] + NADPH + H+ (R04566, EC 1.1.1.100). Catalysed by 3-oxoacyl-[acyl-carrier protein] reductase: A5CBH24_23450.
Step 23: (3R)-3-Hydroxytetradecanoyl-[acyl-carrier protein] <=> trans-Tetradec-2-enoyl-[acp]. (3R)-3-Hydroxytetradecanoyl-[acyl-carrier protein] <=> trans-Tetradec-2-enoyl-[acp] + H2O (R04568, EC 4.2.1.59). Catalysed by UDP-3-O-[3-hydroxymyristoyl] N-acetylglucosamine deacetylase / 3-hydroxyacyl-[acyl-carrier-protein] dehydratase: A5CBH24_17610.
Step 24: trans-Tetradec-2-enoyl-[acp] <=> Tetradecanoyl-[acp]. Tetradecanoyl-[acp] + NAD+ <=> trans-Tetradec-2-enoyl-[acp] + NADH + H+ (R04966, EC 1.3.1.9). Catalysed by enoyl-[acyl-carrier protein] reductase I: A5CBH24_11320. Alternatively: Tetradecanoyl-[acp] + NADP+ <=> trans-Tetradec-2-enoyl-[acp] + NADPH + H+ (R04967, EC 1.3.1.10). Catalysed by enoyl-[acyl-carrier protein] reductase I: A5CBH24_11320.
Step 25: Tetradecanoyl-[acp] + Malonyl-[acyl-carrier protein] => 3-Oxohexadecanoyl-[acp]. Tetradecanoyl-[acp] + Malonyl-[acyl-carrier protein] <=> 3-Oxohexadecanoyl-[acp] + CO2 + Acyl-carrier protein (R04968, EC 2.3.1.179). Catalysed by 3-oxoacyl-[acyl-carrier-protein] synthase II: fabF.
Step 26: 3-Oxohexadecanoyl-[acp] <=> (3R)-3-Hydroxypalmitoyl-[acyl-carrier protein]. (3R)-3-Hydroxypalmitoyl-[acyl-carrier protein] + NADP+ <=> 3-Oxohexadecanoyl-[acp] + NADPH + H+ (R04543, EC 1.1.1.100). Catalysed by 3-oxoacyl-[acyl-carrier protein] reductase: A5CBH24_23450.
Step 27: (3R)-3-Hydroxypalmitoyl-[acyl-carrier protein] <=> trans-Hexadec-2-enoyl-[acp]. (3R)-3-Hydroxypalmitoyl-[acyl-carrier protein] <=> trans-Hexadec-2-enoyl-[acp] + H2O (R04544, EC 4.2.1.59). Catalysed by UDP-3-O-[3-hydroxymyristoyl] N-acetylglucosamine deacetylase / 3-hydroxyacyl-[acyl-carrier-protein] dehydratase: A5CBH24_17610.
Step 28: trans-Hexadec-2-enoyl-[acp] <=> Hexadecanoyl-[acp]. Hexadecanoyl-[acp] + NAD+ <=> trans-Hexadec-2-enoyl-[acp] + NADH + H+ (R04969, EC 1.3.1.9). Catalysed by enoyl-[acyl-carrier protein] reductase I: A5CBH24_11320. Alternatively: Hexadecanoyl-[acp] + NADP+ <=> trans-Hexadec-2-enoyl-[acp] + NADPH + H+ (R04970, EC 1.3.1.10). Catalysed by enoyl-[acyl-carrier protein] reductase I: A5CBH24_11320.

Fatty acid biosynthesis, initiation (module M00082, partly present):
Step 1: Acetyl-CoA <=> Malonyl-CoA. Reaction R00742. No gene is listed for this step.
Step 2: Malonyl-CoA => Malonyl-[acyl-carrier protein]. Malonyl-CoA + Acyl-carrier protein <=> CoA + Malonyl-[acyl-carrier protein] (R01626, EC 2.3.1.39). Catalysed by [acyl-carrier-protein] S-malonyltransferase: fabD (A5CBH24_19640).
Step 3: From the substrate of step 1: Acetyl-CoA => Acetyl-[acyl-carrier protein]. Reaction R01624. No gene is listed for this step.
Step 4: Acetyl-[acyl-carrier protein] + Malonyl-[acyl-carrier protein] => Acetoacetyl-[acp]. Reaction R04355 (fabF), as in step 1 of module M00083.
  Alternative to steps 3-4: Acetyl-CoA + Malonyl-[acyl-carrier protein] => Acetoacetyl-[acp]. Acetyl-CoA + Malonyl-[acyl-carrier protein] <=> Acetoacetyl-[acp] + CoA + CO2 (R10707, EC 2.3.1.180). Catalysed by 3-oxoacyl-[acyl-carrier-protein] synthase III: fabH (A5CBH24_04850).

Further reactions:
  Hexadecanoic acid => Palmitoyl-CoA. ATP + Hexadecanoic acid + CoA <=> AMP + Palmitoyl-CoA + Diphosphate (R01280, EC 6.2.1.3). Catalysed by long-chain-fatty-acid---CoA ligase: A5CBH24_17220, A5CBH24_19730, A5CBH24_24080.
  Acyl-[acyl-carrier protein] + Malonyl-[acyl-carrier protein] => 3-Oxoacyl-[acyl-carrier protein]. Acyl-[acyl-carrier protein] + Malonyl-[acyl-carrier protein] <=> 3-Oxoacyl-[acyl-carrier protein] + CO2 + Acyl-carrier protein (R02768, EC 2.3.1.179). Catalysed by 3-oxoacyl-[acyl-carrier-protein] synthase II: fabF.
  3-Oxoacyl-[acyl-carrier protein] <=> (3R)-3-Hydroxyacyl-[acyl-carrier protein]. (3R)-3-Hydroxyacyl-[acyl-carrier protein] + NADP+ <=> 3-Oxoacyl-[acyl-carrier protein] + NADPH + H+ (R02767, EC 1.1.1.100). Catalysed by 3-oxoacyl-[acyl-carrier protein] reductase: A5CBH24_23450.
  (3R)-3-Hydroxyacyl-[acyl-carrier protein] <=> trans-2,3-Dehydroacyl-[acyl-carrier protein]. (3R)-3-Hydroxyacyl-[acyl-carrier protein] <=> trans-2,3-Dehydroacyl-[acyl-carrier protein] + H2O (R10208, EC 4.2.1.59). Catalysed by UDP-3-O-[3-hydroxymyristoyl] N-acetylglucosamine deacetylase / 3-hydroxyacyl-[acyl-carrier-protein] dehydratase: A5CBH24_17610.
  trans-2,3-Dehydroacyl-[acyl-carrier protein] <=> Acyl-[acyl-carrier protein]. Acyl-[acyl-carrier protein] + NAD+ <=> trans-2,3-Dehydroacyl-[acyl-carrier protein] + NADH + H+ (R01403, EC 1.3.1.9). Catalysed by enoyl-[acyl-carrier protein] reductase I: A5CBH24_11320.
  trans-2,3-Dehydroacyl-[acyl-carrier protein] <=> Acyl-[acyl-carrier protein]. Acyl-[acyl-carrier protein] + NADP+ <=> trans-2,3-Dehydroacyl-[acyl-carrier protein] + NADPH + H+ (R01404, EC 1.3.1.10). Catalysed by enoyl-[acyl-carrier protein] reductase I: A5CBH24_11320.
  Hexadecanoyl-[acp] + Malonyl-[acyl-carrier protein] => 3-Oxostearoyl-[acp]. Hexadecanoyl-[acp] + Malonyl-[acyl-carrier protein] <=> 3-Oxostearoyl-[acp] + Acyl-carrier protein + CO2 (R07762, EC 2.3.1.179). Catalysed by 3-oxoacyl-[acyl-carrier-protein] synthase II: fabF.
  3-Oxostearoyl-[acp] <=> (3R)-3-Hydroxyoctadecanoyl-[acyl-carrier protein]. 3-Oxostearoyl-[acp] + NADPH + H+ <=> (3R)-3-Hydroxyoctadecanoyl-[acyl-carrier protein] + NADP+ (R07763, EC 1.1.1.100). Catalysed by 3-oxoacyl-[acyl-carrier protein] reductase: A5CBH24_23450.
  (2E)-Octadecenoyl-[acp] <=> Octadecanoyl-[acyl-carrier protein]. (2E)-Octadecenoyl-[acp] + NADH + H+ <=> Octadecanoyl-[acyl-carrier protein] + NAD+ (R07765, EC 1.3.1.9). Catalysed by enoyl-[acyl-carrier protein] reductase I: A5CBH24_11320.
  Long-chain fatty acid => Long-chain acyl-CoA. ATP + Long-chain fatty acid + CoA <=> AMP + Diphosphate + Long-chain acyl-CoA (R00390, EC 6.2.1.3). Catalysed by long-chain-fatty-acid---CoA ligase: A5CBH24_17220, A5CBH24_19730, A5CBH24_24080.

Other genes on the map:
  acpP (A5CBH24_02760): acyl carrier protein [K02078]

Modules complete in this genome:
  beta-Oxidation, acyl-CoA synthesis (M00086)
  Fatty acid biosynthesis, elongation (M00083)
